One subsystem of AGORA2 Prevotella timonensis 4401737, a genome-scale metabolic model of Prevotella timonensis 4401737, version 2.01: 6 reactions and 6 genes.
Reactions are grouped by the subsystem they have in other AGORA2 strains.

reaction | equation | compartment | EC | gene rule | PMID
Thiamin Pyrophosphokinase (Ec 2.7.6.2) | ATP + Thiamin -> AMP + H+ + Thiamine diphosphate | cytoplasm | 2.7.6.2 | g.207241.CDS.826 | -
thiaminase | H2O + Thiamin -> 4-Amino-5-hydroxymethyl-2-methylpyrimidine + 4-Methyl-5-(2-hydroxyethyl)-thiazole + H+ | cytoplasm | 3.5.99.2 | g.207241.CDS.83 or g.207241.CDS.266 | -
hydroxymethylpyrimidine kinase (ATP) | 4-Amino-5-hydroxymethyl-2-methylpyrimidine + ATP -> 4-Amino-2-methyl-5-phosphomethylpyrimidine + ADP + H+ | cytoplasm | 2.7.1.49 | g.207241.CDS.502 | -
phosphomethylpyrimidine kinase | 4-Amino-2-methyl-5-phosphomethylpyrimidine + ATP -> 2-Methyl-4-amino-5-hydroxymethylpyrimidine diphosphate + ADP | cytoplasm | 2.7.4.7 | g.207241.CDS.502 | -
thiamine-phosphate diphosphorylase | 2-Methyl-4-amino-5-hydroxymethylpyrimidine diphosphate + 4-Methyl-5-(2-phosphoethyl)-thiazole + H+ -> Diphosphate + Thiamin monophosphate | cytoplasm | 2.5.1.3 | g.207241.CDS.471 | -
thiamine-phosphate kinase | ATP + Thiamin monophosphate -> ADP + Thiamine diphosphate | cytoplasm | 2.7.4.16 | g.207241.CDS.727 | -

Genes: g.207241.CDS.502, g.207241.CDS.826, g.207241.CDS.83, g.207241.CDS.266, g.207241.CDS.727, g.207241.CDS.471

Subsystem: Thiamine metabolism